Pathway: Sulfur relay system - Aspergillus chevalieri
KEGG pathway ache04122
Organism: Aspergillus chevalieri (Eukaryotes > Fungi > Ascomycetes > Eurotiomycetes)
Projected from a reference pathway through KEGG orthologs, so not all of it need apply to this organism.
Only part of this genome's gene assignments is listed here.
Class: Genetic Information Processing > Folding, sorting and degradation

Interactions and regulation (reference wiring, genes placed by orthology):
* NFS1 activates ACHE_70644S [TST]/ACHE_80146S [TST].
* ACHE_70644S [TST]/ACHE_80146S [TST] activates UBA4.
* NFS1 activates UBA4.
* URM1 activates UBA4 and ASPF3/ACHE_51139S [AHP1].
* MOCS2 binds UBA4 and ACHE_70624S [MOCS2A].

Genes:
* ACHE_70644S: uncharacterized protein [K01011; EC 2.8.1.1, 2.8.1.2]
* ACHE_80146S: uncharacterized protein [K01011; EC 2.8.1.1, 2.8.1.2]
* MOCS2 (ACHE_70333S): molybdopterin synthase catalytic subunit [K03635; EC 2.8.1.12]
* ACHE_30767A: uncharacterized protein [K03639; EC 4.1.99.22]
* NFS1 (ACHE_20066A): cysteine desulfurase [K04487; EC 2.8.1.7]
* UBA4 (ACHE_41049A): urmylation protein [K11996; EC 2.7.7.80, 2.8.1.11]
* URM1 (ACHE_50252S): ubiquitin related modifier 1 [K12161]
* NCS2 (ACHE_41267S): cytoplasmic tRNA 2-thiolation protein 2 [K14169]
* ASPF3 (ACHE_50825A): peroxiredoxin Asp F3 [K14171; EC 1.11.1.24]
* ACHE_51139S: uncharacterized protein [K14171; EC 1.11.1.24]
* ACHE_70624S: uncharacterized protein [K21232]
